MapMan bin: Vesicle trafficking > post-Golgi trafficking > target membrane fusion > membrane fusion complexes > Qb-type SNARE components
Species: Hordeum vulgare
Database: MapMan bin assignment (PLAZA 5.0)
Identifier: 22.3.5.1.2
Parent bin: Vesicle trafficking > post-Golgi trafficking > target membrane fusion > membrane fusion complexes
Child terms with annotated genes: Vesicle trafficking > post-Golgi trafficking > target membrane fusion > membrane fusion complexes > Qb-type SNARE components > VTI-group component (3); Vesicle trafficking > post-Golgi trafficking > target membrane fusion > membrane fusion complexes > Qb-type SNARE components > membrin-group component (1); Vesicle trafficking > post-Golgi trafficking > target membrane fusion > membrane fusion complexes > Qb-type SNARE components > GOS-group component (2); Vesicle trafficking > post-Golgi trafficking > target membrane fusion > membrane fusion complexes > Qb-type SNARE components > NPSN-group component (2); Vesicle trafficking > post-Golgi trafficking > target membrane fusion > membrane fusion complexes > Qb-type SNARE components > Sec20-group component (2)

Vesicle trafficking > post-Golgi trafficking > target membrane fusion > membrane fusion complexes > Qb-type SNARE components > VTI-group component (3):
- Horvu_MOREX_1H01G513000
- Horvu_MOREX_3H01G395400
- Horvu_MOREX_3H01G290700

Vesicle trafficking > post-Golgi trafficking > target membrane fusion > membrane fusion complexes > Qb-type SNARE components > membrin-group component (1):
- Horvu_MOREX_4H01G012400

Vesicle trafficking > post-Golgi trafficking > target membrane fusion > membrane fusion complexes > Qb-type SNARE components > GOS-group component (2):
Horvu_MOREX_5H01G376700, Horvu_MOREX_6H01G097100

Vesicle trafficking > post-Golgi trafficking > target membrane fusion > membrane fusion complexes > Qb-type SNARE components > NPSN-group component (2):
Horvu_MOREX_2H01G179100, Horvu_MOREX_7H01G539400

Vesicle trafficking > post-Golgi trafficking > target membrane fusion > membrane fusion complexes > Qb-type SNARE components > Sec20-group component (2):
Horvu_MOREX_3H01G080400, Horvu_MOREX_6H01G375500
